A KEGG organism pathway
Organism: Natranaerobius thermophilus (Prokaryotes > Bacteria > Clostridia > Natranaerobius)
Genes are placed on KEGG's reference pathway by orthology. The organism may not use every step.

Genes
Nther_2376: glycosyl transferase family 4 [K02851; EC 2.7.8.33, 2.7.8.35]
Nther_0170: serine O-acetyltransferase [K00640; EC 2.3.1.30]

This pathway is Exopolysaccharide biosynthesis - Natranaerobius thermophilus.
KEGG pathway nth00543
Class: Metabolism > Glycan biosynthesis and metabolism
